Organism: Lupinus albus
Source: MapMan bin assignment (PLAZA 5.0)

Genes assigned to this bin (1):
- Lalb_Chr09g0320431

MapMan bin: Coenzyme metabolism > tetrapyrrol biosynthesis > uroporphyrinogen III formation > porphobilinogen deaminase
Identifier: 7.12.2.2
Parent bin: Coenzyme metabolism > tetrapyrrol biosynthesis > uroporphyrinogen III formation
